Hopanoid biosynthesis in Alicyclobacillus tolerans

Class: Secondary metabolite biosynthesis. Proteins placed by automatic annotation (unreviewed entries).

Other members. Genes: SAMN05443507_10393 (A0A1M6LV93), SAMN05443507_10695 (A0A1M6NM14)
